Glycerophospholipid metabolism in Acinetobacter sp WC 141 (part 1 of 2)
Subsystem of AGORA2 Acinetobacter sp WC 141, a genome-scale metabolic model of Acinetobacter sp WC 141, version 2.01. It holds 182 reactions and 25 genes.

1. 14-methyl-hexa-decanoyl-ACP[acyl-carrier-protein] transferase, EC 2.3.1.180
   14-methyl-hexa-decanoyl-ACP + CoA <=> acyl carrier protein + fa12coa,Anteiso-C17:0 CoA Anteisoheptadecanoyl-CoA  (cytosol)
   Genes: ACINWC141_RS18605 or ACINWC141_RS04335
   MetaNetX MNXR53361

2. 2-methylbutanoyl-CoA[acyl-carrier-protein] transferase, EC 2.3.1.180
   2-methylbutanoyl-CoA(4-) + acyl carrier protein <=> 2-methylbutanoyl-ACP,2-methylbutyryl-ACP + CoA  (cytosol)
   Genes: ACINWC141_RS04335 or ACINWC141_RS18605
   MetaNetX MNXR53357

3. 12-methyl-tetra-decanoyl-ACP[acyl-carrier-protein] transferase, EC 2.3.1.180
   12-methyl-tetra-decanoyl-ACP + CoA <=> acyl carrier protein + fa4coa,Anteiso-C15:0 CoA Anteisopentadecanoyl-CoA  (cytosol)
   Genes: ACINWC141_RS04335 or ACINWC141_RS18605
   MetaNetX MNXR53360

4. 2-methylpropionyl-CoA[acyl-carrier-protein] transferase, EC 2.3.1.180
   acyl carrier protein + isobutyryl-CoA(4-) <=> 2-methylpropionyl-ACP,isobutyryl-ACP + CoA  (cytosol)
   Genes: ACINWC141_RS04335 or ACINWC141_RS18605
   MetaNetX MNXR53359

5. 14-methyl-pentadecanoyl-ACP[acyl-carrier-protein] transferase, EC 2.3.1.180
   14-methyl-pentadecanoyl-ACP + CoA <=> acyl carrier protein + fa6coa,Iso-C16:0 CoA Isohexadecanoyl-CoA  (cytosol)
   Genes: ACINWC141_RS18605 or ACINWC141_RS04335
   MetaNetX MNXR53365

6. 15-methyl-hexa-decanoyl-ACP[acyl-carrier-protein] transferase, EC 2.3.1.180
   15-methyl-hexa-decanoyl-ACP + CoA <=> acyl carrier protein + fa11coa, Iso-C17:0 CoA Isoheptadecanoyl-CoA  (cytosol)
   Genes: ACINWC141_RS18605 or ACINWC141_RS04335
   MetaNetX MNXR53363

7. 13-methyl-tetra-decanoyl-ACP[acyl-carrier-protein] transferase, EC 2.3.1.180
   13-methyl-tetra-decanoyl-ACP + CoA <=> acyl carrier protein + fa3coa,Iso-C15:0 CoA Isopentadecanoyl-CoA  (cytosol)
   Genes: ACINWC141_RS18605 or ACINWC141_RS04335
   MetaNetX MNXR53362

8. 12-methyl-tridecanoyl-ACP[acyl-carrier-protein] transferase, EC 2.3.1.180
   12-methyl-tridecanoyl-ACP + CoA <=> acyl carrier protein + fa1coa,Iso-C14:0 CoA Isotetradecanoyl-CoA  (cytosol)
   Genes: ACINWC141_RS18605 or ACINWC141_RS04335
   MetaNetX MNXR53364

9. 3-methylbutanoyl-CoA[acyl-carrier-protein] transferase, EC 2.3.1.180
   acyl carrier protein + Isovaleryl-CoA <=> 3-methylbutanoyl-ACP,isovaleryl-ACP + CoA  (cytosol)
   Genes: ACINWC141_RS04335 or ACINWC141_RS18605
   MetaNetX MNXR53358

10. hexadecanoyl-ACP[acyl-carrier-protein] transferase, EC 2.3.1.180
   CoA + Palmitoyl-ACP (n-C16:0ACP) <=> acyl carrier protein + Palmitoyl-CoA (n-C16:0CoA)  (cytosol)
   Genes: ACINWC141_RS18605 or ACINWC141_RS04335
   MetaNetX MNXR78083

11. stearyl-ACP[acyl-carrier-protein] transferase, EC 2.3.1.180
   CoA + Octadecanoyl-ACP (n-C18:0ACP) <=> acyl carrier protein + Stearoyl-CoA (n-C18:0CoA)  (cytosol)
   Genes: ACINWC141_RS04335 or ACINWC141_RS18605
   MetaNetX MNXR53368

12. tetradecanoyl-ACP[acyl-carrier-protein] transferase, EC 2.3.1.180
   CoA + Myristoyl-ACP (n-C14:0ACP) <=> acyl carrier protein + Tetradecanoyl-CoA (n-C14:0CoA)  (cytosol)
   Genes: ACINWC141_RS04335 or ACINWC141_RS18605
   MetaNetX MNXR53366

13. myristoyl-1-acylglycerol-3-phosphate O-acyltransferase, EC 2.3.1.51
   1-tetradecanoyl-sn-glycerol 3-phosphate + Tetradecanoyl-CoA (n-C14:0CoA) => CoA + 1,2-ditetradecanoyl-sn-glycerol 3-phosphate  (cytosol)
   Genes: ACINWC141_RS06475 or ACINWC141_RS05215
   MetaNetX MNXR94333

14. CDP-diacylglycerol synthetase (n-C14:0), EC 2.7.7.41
   CTP + H+ + 1,2-ditetradecanoyl-sn-glycerol 3-phosphate => CDP-1,2-ditetradecanoylglycerol + Diphosphate  (cytosol)
   Genes: ACINWC141_RS08660
   MetaNetX MNXR82152

15. Phosphatidylglycerol synthase (n-C14:0), EC 2.7.8.5
   CDP-1,2-ditetradecanoylglycerol + Glycerol 3-phosphate => CMP + H+ + Phosphatidylglycerophosphate (ditetradecanoyl, n-C14:0)  (cytosol)
   Genes: ACINWC141_RS16230
   MetaNetX MNXR69693

16. phosphatidylglycerol phosphate phosphatase (n-C14:0), EC 3.1.3.27
   H2O + Phosphatidylglycerophosphate (ditetradecanoyl, n-C14:0) => Phosphatidylglycerol (ditetradecanoyl, n-C14:0) + phosphate  (cytosol)
   Genes: ACINWC141_RS11790
   MetaNetX MNXR94243

17. myristoyl-cardiolipin synthase, EC 2.7.8.-
   2 Phosphatidylglycerol (ditetradecanoyl, n-C14:0) <=> cardiolipin (tetratetradecanoyl, n-C14:0) + Glycerol  (cytosol)
   Genes: ACINWC141_RS05220 or ACINWC141_RS11215
   MetaNetX MNXR94338

18. palmitoyl-cardiolipin synthase, EC 2.7.8.-
   2 Phosphatidylglycerol (dihexadecanoyl, n-C16:0) <=> cardiolipin (tetrahexadecanoyl, n-C16:0) + Glycerol  (cytosol)
   Genes: ACINWC141_RS11215 or ACINWC141_RS05220
   MetaNetX MNXR80553

19. stearoyl-cardiolipin synthase, EC 2.7.8.-
   2 Phosphatidylglycerol (dioctadecanoyl, n-C18:0) <=> cardiolipin (tetraoctadecanoyl, n-C18:0) + Glycerol  (cytosol)
   Genes: ACINWC141_RS11215 or ACINWC141_RS05220
   MetaNetX MNXR80555

20. anteisopentadecanoyl-cardiolipin synthase, EC 2.7.8.-
   2 Phosphatidylglycerol (12-methyl-tetradecanoyl, anteiso-C15) <=> cardiolipin (12-methyl-tetradecanoyl, anteiso-C15) + Glycerol  (cytosol)
   Genes: ACINWC141_RS11215 or ACINWC141_RS05220
   MetaNetX MNXR80560

21. anteisoheptadecanoyl-cardiolipin synthase, EC 2.7.8.-
   2 Phosphatidylglycerol (14-methyl-hexadecanoyl, anteiso-C17) <=> cardiolipin (14-methyl-hexadecanoyl, anteiso-C17) + Glycerol  (cytosol)
   Genes: ACINWC141_RS05220 or ACINWC141_RS11215
   MetaNetX MNXR80557

22. isotetradecanoyl-cardiolipin synthase, EC 2.7.8.-
   2 Phosphatidylglycerol (12-methyltridecanoyl, iso-C14) <=> cardiolipin (12-methyl-tridecanoyl, iso-C14) + Glycerol  (cytosol)
   Genes: ACINWC141_RS05220 or ACINWC141_RS11215
   MetaNetX MNXR80558

23. isopentadecanoyl-cardiolipin synthase, EC 2.7.8.-
   2 Phosphatidylglycerol (13-methyltetradecanoyl, iso-C15) <=> cardiolipin (13-methyl-tetradecanoyl, iso-C15) + Glycerol  (cytosol)
   Genes: ACINWC141_RS11215 or ACINWC141_RS05220
   MetaNetX MNXR80559

24. isohexadecanoyl-cardiolipin synthase, EC 2.7.8.-
   2 Phosphatidylglycerol (14-methylpentadecanoyl, iso-C16) <=> cardiolipin (14-methyl-pentadecanoyl, iso-C16) + Glycerol  (cytosol)
   Genes: ACINWC141_RS05220 or ACINWC141_RS11215
   MetaNetX MNXR80561

25. isoheptadecanoyl-cardiolipin synthase, EC 2.7.8.-
   2 Phosphatidylglycerol (15-methyl-hexadecanoyl, iso-C17) <=> cardiolipin (15-methyl-hexadecanoyl, iso-C17) + Glycerol  (cytosol)
   Genes: ACINWC141_RS11215 or ACINWC141_RS05220
   MetaNetX MNXR80556

26. Glycerol Kinase, EC 2.7.1.30
   ATP + Glycerol => ADP + Glycerol 3-phosphate + H+  (cytosol)
   Genes: ACINWC141_RS14105
   Rhea 21647; KEGG R00847; MetaNetX MNXR100348

27. glycerol-3-phosphate acyltransferase (C12:0), EC 2.3.1.15
   Dodecanoyl-ACP (n-C12:0ACP) + Glycerol 3-phosphate => 1-acyl-sn-glycerol 3-phosphate(2-) + acyl carrier protein  (cytosol)
   Genes: ACINWC141_RS03525
   MetaNetX MNXR55513

28. 1-tetradecanoyl-sn-glycerol 3-phosphate O-acyltransferase (n-C12:0), EC 2.3.1.51
   1-acyl-sn-glycerol 3-phosphate(2-) + Dodecanoyl-ACP (n-C12:0ACP) => acyl carrier protein + 1,2-didodecanoyl-sn-glycerol 3-phosphate  (cytosol)
   Genes: ACINWC141_RS05215 or ACINWC141_RS06475
   MetaNetX MNXR68311

29. CDP-diacylglycerol synthetase (n-C12:0), EC 2.7.7.41
   CTP + H+ + 1,2-didodecanoyl-sn-glycerol 3-phosphate => CDP-1,2-didodecanoylglycerol + Diphosphate  (cytosol)
   Genes: ACINWC141_RS08660
   MetaNetX MNXR68647

30. Phosphatidylglycerol synthase (n-C12:0), EC 2.7.8.5
   CDP-1,2-didodecanoylglycerol + Glycerol 3-phosphate => CMP + H+ + Phosphatidylglycerophosphate (didodecanoyl, n-C12:0)  (cytosol)
   Genes: ACINWC141_RS16230
   MetaNetX MNXR69692

31. phosphatidylglycerol phosphate phosphatase (n-C14:0), EC 3.1.3.27
   H2O + Phosphatidylglycerophosphate (didodecanoyl, n-C12:0) => Phosphatidylglycerol (didodecanoyl, n-C12:0) + phosphate  (cytosol)
   Genes: ACINWC141_RS11790
   MetaNetX MNXR69680

32. Phosphatidylserine syntase (n-C12:0), EC 2.7.8.8
   CDP-1,2-didodecanoylglycerol + L-serine => CMP + H+ + phosphatidylserine (didodecanoyl, n-C12:0)  (cytosol)
   Genes: ACINWC141_RS09235
   MetaNetX MNXR69812

33. Phosphatidylserine decarboxylase (n-C12:0), EC 4.1.1.65
   H+ + phosphatidylserine (didodecanoyl, n-C12:0) => CO2 + phosphatidylethanolamine (didodecanoyl, n-C12:0)  (cytosol)
   Genes: ACINWC141_RS11730
   MetaNetX MNXR84034

34. Lysophospholipase L1 (2-acylglycerophosphotidate, n-C12:0), EC 3.1.1.5
   1-acyl-sn-glycerol 3-phosphate(2-) + H2O => laurate + Glycerol 3-phosphate + H+  (cytosol)
   Genes: ACINWC141_RS08360 or ACINWC141_RS13020 or ACINWC141_RS07775 or ACINWC141_RS07985
   MetaNetX MNXR3269

35. glycerol-3-phosphate acyltransferase (C14:0), EC 2.3.1.15
   Glycerol 3-phosphate + Myristoyl-ACP (n-C14:0ACP) => 1-tetradecanoyl-sn-glycerol 3-phosphate + acyl carrier protein  (cytosol)
   Genes: ACINWC141_RS03525
   MetaNetX MNXR69065

36. 1-tetradecanoyl-sn-glycerol 3-phosphate O-acyltransferase (n-C14:0), EC 2.3.1.51
   1-tetradecanoyl-sn-glycerol 3-phosphate + Myristoyl-ACP (n-C14:0ACP) => acyl carrier protein + 1,2-ditetradecanoyl-sn-glycerol 3-phosphate  (cytosol)
   Genes: ACINWC141_RS06475 or ACINWC141_RS05215
   MetaNetX MNXR81582

37. Lysophospholipase L1 (2-acylglycerophosphotidate, n-C14:0), EC 3.1.1.5
   1-tetradecanoyl-sn-glycerol 3-phosphate + H2O => Glycerol 3-phosphate + H+ + tetradecanoate (n-C14:0)  (cytosol)
   Genes: ACINWC141_RS07985 or ACINWC141_RS13020 or ACINWC141_RS07775 or ACINWC141_RS08360
   MetaNetX MNXR3270

38. glycerol-3-phosphate acyltransferase (C14:1), EC 2.3.1.15
   Glycerol 3-phosphate + cis-tetradec-7-enoyl-[acyl-carrier protein] (n-C14:1) => 1-tetradec-7-enoyl-sn-glycerol 3-phosphate + acyl carrier protein  (cytosol)
   Genes: ACINWC141_RS03525
   MetaNetX MNXR69066

39. 1-tetradec-7-enoyl-sn-glycerol 3-phosphate O-acyltransferase (n-C14:1), EC 2.3.1.51
   1-tetradec-7-enoyl-sn-glycerol 3-phosphate + cis-tetradec-7-enoyl-[acyl-carrier protein] (n-C14:1) => acyl carrier protein + 1,2-ditetradec-7-enoyl-sn-glycerol 3-phosphate  (cytosol)
   Genes: ACINWC141_RS05215 or ACINWC141_RS06475
   MetaNetX MNXR68313

40. CDP-diacylglycerol synthetase (n-C14:1), EC 2.7.7.41
   CTP + H+ + 1,2-ditetradec-7-enoyl-sn-glycerol 3-phosphate => CDP-1,2-ditetradec-7-enoylglycerol + Diphosphate  (cytosol)
   Genes: ACINWC141_RS08660
   MetaNetX MNXR68649

41. Phosphatidylglycerol synthase (n-C14:1), EC 2.7.8.5
   CDP-1,2-ditetradec-7-enoylglycerol + Glycerol 3-phosphate => CMP + H+ + Phosphatidylglycerophosphate (ditetradec-7-enoyl, n-C14:1)  (cytosol)
   Genes: ACINWC141_RS16230
   MetaNetX MNXR69694

42. phosphatidylglycerol phosphate phosphatase (n-C14:1), EC 3.1.3.27
   H2O + Phosphatidylglycerophosphate (ditetradec-7-enoyl, n-C14:1) => Phosphatidylglycerol (ditetradec-7-enoyl, n-C14:1) + phosphate  (cytosol)
   Genes: ACINWC141_RS11790
   MetaNetX MNXR94244

43. Phosphatidylserine syntase (n-C14:1), EC 2.7.8.8
   CDP-1,2-ditetradec-7-enoylglycerol + L-serine => CMP + H+ + phosphatidylserine (ditetradec-7-enoyl, n-C14:1)  (cytosol)
   Genes: ACINWC141_RS09235
   MetaNetX MNXR69814

44. Phosphatidylserine decarboxylase (n-C14:1), EC 4.1.1.65
   H+ + phosphatidylserine (ditetradec-7-enoyl, n-C14:1) => CO2 + phosphatidylethanolamine (ditetradec-7-enoyl, n-C14:1)  (cytosol)
   Genes: ACINWC141_RS11730
   MetaNetX MNXR94266

45. Lysophospholipase L1 (2-acylglycerophosphotidate, n-C14:1), EC 3.1.1.5
   1-tetradec-7-enoyl-sn-glycerol 3-phosphate + H2O => Glycerol 3-phosphate + H+ + tetradecenoate (n-C14:1)  (cytosol)
   Genes: ACINWC141_RS07985 or ACINWC141_RS07775 or ACINWC141_RS13020 or ACINWC141_RS08360
   MetaNetX MNXR69333

46. glycerol-3-phosphate acyltransferase (C16:0), EC 2.3.1.15
   Glycerol 3-phosphate + Palmitoyl-ACP (n-C16:0ACP) => 1-hexadecanoyl-sn-glycerol 3-phosphate + acyl carrier protein  (cytosol)
   Genes: ACINWC141_RS03525
   MetaNetX MNXR69067

47. palmitoyl-1-acylglycerol-3-phosphate O-acyltransferase, EC 2.3.1.51
   1-hexadecanoyl-sn-glycerol 3-phosphate + Palmitoyl-CoA (n-C16:0CoA) => CoA + 1,2-dihexadecanoyl-sn-glycerol 3-phosphate  (cytosol)
   Genes: ACINWC141_RS06475 or ACINWC141_RS05215
   MetaNetX MNXR94332

48. CDP-diacylglycerol synthetase (n-C16:0), EC 2.7.7.41
   CTP + H+ + 1,2-dihexadecanoyl-sn-glycerol 3-phosphate => CDP-1,2-dihexadecanoylglycerol + Diphosphate  (cytosol)
   Genes: ACINWC141_RS08660
   MetaNetX MNXR82153

49. Phosphatidylglycerol synthase (n-C16:0), EC 2.7.8.5
   CDP-1,2-dihexadecanoylglycerol + Glycerol 3-phosphate => CMP + H+ + Phosphatidylglycerophosphate (dihexadecanoyl, n-C16:0)  (cytosol)
   Genes: ACINWC141_RS16230
   MetaNetX MNXR69695

50. phosphatidylglycerol phosphate phosphatase (n-C16:0), EC 3.1.3.27
   H2O + Phosphatidylglycerophosphate (dihexadecanoyl, n-C16:0) => Phosphatidylglycerol (dihexadecanoyl, n-C16:0) + phosphate  (cytosol)
   Genes: ACINWC141_RS11790
   MetaNetX MNXR69683

51. Phosphatidylserine syntase (n-C16:0), EC 2.7.8.8
   CDP-1,2-dihexadecanoylglycerol + L-serine => CMP + H+ + phosphatidylserine (dihexadecanoyl, n-C16:0)  (cytosol)
   Genes: ACINWC141_RS09235
   MetaNetX MNXR69815

52. Phosphatidylserine decarboxylase (n-C16:0), EC 4.1.1.65
   H+ + phosphatidylserine (dihexadecanoyl, n-C16:0) => CO2 + phosphatidylethanolamine (dihexadecanoyl, n-C16:0)  (cytosol)
   Genes: ACINWC141_RS11730
   MetaNetX MNXR69804

53. 1-hexadecanoyl-sn-glycerol 3-phosphate O-acyltransferase (n-C16:0), EC 2.3.1.51
   1-hexadecanoyl-sn-glycerol 3-phosphate + Palmitoyl-ACP (n-C16:0ACP) => acyl carrier protein + 1,2-dihexadecanoyl-sn-glycerol 3-phosphate  (cytosol)
   Genes: ACINWC141_RS06475 or ACINWC141_RS05215
   MetaNetX MNXR81583

54. Lysophospholipase L1 (2-acylglycerophosphotidate, n-C16:0), EC 3.1.1.5
   1-hexadecanoyl-sn-glycerol 3-phosphate + H2O => Glycerol 3-phosphate + H+ + Hexadecanoate (n-C16:0)  (cytosol)
   Genes: ACINWC141_RS08360 or ACINWC141_RS13020 or ACINWC141_RS07775 or ACINWC141_RS07985
   MetaNetX MNXR69334

55. glycerol-3-phosphate acyltransferase (C16:1), EC 2.3.1.15
   Glycerol 3-phosphate + cis-hexadec-9-enoyl-[acyl-carrier protein] (n-C16:1) => 1-hexadec-9-enoyl-sn-glycerol 3-phosphate + acyl carrier protein  (cytosol)
   Genes: ACINWC141_RS03525
   MetaNetX MNXR82925

56. 1-hexadec-7-enoyl-sn-glycerol 3-phosphate O-acyltransferase (n-C16:1), EC 2.3.1.51
   1-hexadec-9-enoyl-sn-glycerol 3-phosphate + cis-hexadec-9-enoyl-[acyl-carrier protein] (n-C16:1) => acyl carrier protein + 1,2-dihexadec-9-enoyl-sn-glycerol 3-phosphate  (cytosol)
   Genes: ACINWC141_RS05215 or ACINWC141_RS06475
   MetaNetX MNXR81585

57. CDP-diacylglycerol synthetase (n-C16:1), EC 2.7.7.41
   CTP + H+ + 1,2-dihexadec-9-enoyl-sn-glycerol 3-phosphate => CDP-1,2-dihexadec-9-enoylglycerol + Diphosphate  (cytosol)
   Genes: ACINWC141_RS08660
   MetaNetX MNXR68652

58. Phosphatidylglycerol synthase (n-C16:1), EC 2.7.8.5
   CDP-1,2-dihexadec-9-enoylglycerol + Glycerol 3-phosphate => CMP + H+ + Phosphatidylglycerophosphate (dihexadec-9-enoyl, n-C16:1)  (cytosol)
   Genes: ACINWC141_RS16230
   MetaNetX MNXR69697

59. phosphatidylglycerol phosphate phosphatase (n-C16:1), EC 3.1.3.27
   H2O + Phosphatidylglycerophosphate (dihexadec-9-enoyl, n-C16:1) => Phosphatidylglycerol (dihexadec-9-enoyl, n-C16:1) + phosphate  (cytosol)
   Genes: ACINWC141_RS11790
   MetaNetX MNXR69685

60. Phosphatidylserine syntase (n-C16:1), EC 2.7.8.8
   CDP-1,2-dihexadec-9-enoylglycerol + L-serine => CMP + H+ + phosphatidylserine (dihexadec-9-enoyl, n-C16:1)  (cytosol)
   Genes: ACINWC141_RS09235
   MetaNetX MNXR69816

61. Phosphatidylserine decarboxylase (n-C16:1), EC 4.1.1.65
   H+ + phosphatidylserine (dihexadec-9-enoyl, n-C16:1) => CO2 + phosphatidylethanolamine (dihexadec-9enoyl, n-C16:1)  (cytosol)
   Genes: ACINWC141_RS11730
   MetaNetX MNXR84036

62. Lysophospholipase L1 (2-acylglycerophosphotidate, n-C16:1), EC 3.1.1.5
   1-hexadec-9-enoyl-sn-glycerol 3-phosphate + H2O => Glycerol 3-phosphate + H+ + Hexadecenoate (n-C16:1)  (cytosol)
   Genes: ACINWC141_RS13020 or ACINWC141_RS07775 or ACINWC141_RS07985 or ACINWC141_RS08360
   MetaNetX MNXR80380

63. glycerol-3-phosphate acyltransferase (C18:0), EC 2.3.1.15
   Glycerol 3-phosphate + Octadecanoyl-ACP (n-C18:0ACP) => 1-octadecanoyl-sn-glycerol 3-phosphate + acyl carrier protein  (cytosol)
   Genes: ACINWC141_RS03525
   MetaNetX MNXR82926

64. stearoyl-1-acylglycerol-3-phosphate O-acyltransferase, EC 2.3.1.51
   1-octadecanoyl-sn-glycerol 3-phosphate + Stearoyl-CoA (n-C18:0CoA) => CoA + 1,2-dioctadecanoyl-sn-glycerol 3-phosphate  (cytosol)
   Genes: ACINWC141_RS05215 or ACINWC141_RS06475
   MetaNetX MNXR94334

65. CDP-diacylglycerol synthetase (n-C18:0), EC 2.7.7.41
   CTP + H+ + 1,2-dioctadecanoyl-sn-glycerol 3-phosphate => CDP-1,2-dioctadecanoylglycerol + Diphosphate  (cytosol)
   Genes: ACINWC141_RS08660
   MetaNetX MNXR82154

66. Phosphatidylglycerol synthase (n-C18:0), EC 2.7.8.5
   CDP-1,2-dioctadecanoylglycerol + Glycerol 3-phosphate => CMP + H+ + Phosphatidylglycerophosphate (dioctadecanoyl, n-C18:0)  (cytosol)
   Genes: ACINWC141_RS16230
   MetaNetX MNXR69698

67. phosphatidylglycerol phosphate phosphatase (n-C18:0), EC 3.1.3.27
   H2O + Phosphatidylglycerophosphate (dioctadecanoyl, n-C18:0) => Phosphatidylglycerol (dioctadecanoyl, n-C18:0) + phosphate  (cytosol)
   Genes: ACINWC141_RS11790
   MetaNetX MNXR69686

68. Phosphatidylserine syntase (n-C18:0), EC 2.7.8.8
   CDP-1,2-dioctadecanoylglycerol + L-serine => CMP + H+ + phosphatidylserine (dioctadecanoyl, n-C18:0)  (cytosol)
   Genes: ACINWC141_RS09235
   MetaNetX MNXR69817

69. Phosphatidylserine decarboxylase (n-C18:0), EC 4.1.1.65
   H+ + phosphatidylserine (dioctadecanoyl, n-C18:0) => CO2 + phosphatidylethanolamine (dioctadecanoyl, n-C18:0)  (cytosol)
   Genes: ACINWC141_RS11730
   MetaNetX MNXR69806

70. 1-octadecanoyl-sn-glycerol 3-phosphate O-acyltransferase (n-C18:0), EC 2.3.1.51
   1-octadecanoyl-sn-glycerol 3-phosphate + Octadecanoyl-ACP (n-C18:0ACP) => acyl carrier protein + 1,2-dioctadecanoyl-sn-glycerol 3-phosphate  (cytosol)
   Genes: ACINWC141_RS05215 or ACINWC141_RS06475
   MetaNetX MNXR81586

71. Lysophospholipase L1 (2-acylglycerophosphotidate, n-C18:0), EC 3.1.1.5
   1-octadecanoyl-sn-glycerol 3-phosphate + H2O => Glycerol 3-phosphate + H+ + octadecanoate (n-C18:0)  (cytosol)
   Genes: ACINWC141_RS07985 or ACINWC141_RS07775 or ACINWC141_RS13020 or ACINWC141_RS08360
   MetaNetX MNXR69336

72. glycerol-3-phosphate acyltransferase (C18:1), EC 2.3.1.15
   Glycerol 3-phosphate + cis-octadec-11-enoyl-[acyl-carrier protein] (n-C18:1) => 1-octadec-11-enoyl-sn-glycerol 3-phosphate + acyl carrier protein  (cytosol)
   Genes: ACINWC141_RS03525
   MetaNetX MNXR82928

73. 1-octadec-7-enoyl-sn-glycerol 3-phosphate O-acyltransferase (n-C18:1), EC 2.3.1.51
   1-octadec-11-enoyl-sn-glycerol 3-phosphate + cis-octadec-11-enoyl-[acyl-carrier protein] (n-C18:1) => acyl carrier protein + 1,2-dioctadec-11-enoyl-sn-glycerol 3-phosphate  (cytosol)
   Genes: ACINWC141_RS06475 or ACINWC141_RS05215
   MetaNetX MNXR81588

74. CDP-diacylglycerol synthetase (n-C18:1), EC 2.7.7.41
   CTP + H+ + 1,2-dioctadec-11-enoyl-sn-glycerol 3-phosphate => CDP-1,2-dioctadec-11-enoylglycerol + Diphosphate  (cytosol)
   Genes: ACINWC141_RS08660
   MetaNetX MNXR68654

75. Phosphatidylglycerol synthase (n-C18:1), EC 2.7.8.5
   CDP-1,2-dioctadec-11-enoylglycerol + Glycerol 3-phosphate => CMP + H+ + Phosphatidylglycerophosphate (dioctadec-11-enoyl, n-C18:1)  (cytosol)
   Genes: ACINWC141_RS16230
   MetaNetX MNXR69699

76. phosphatidylglycerol phosphate phosphatase (n-C18:1), EC 3.1.3.27
   H2O + Phosphatidylglycerophosphate (dioctadec-11-enoyl, n-C18:1) => Phosphatidylglycerol (dioctadec-11-enoyl, n-C18:1) + phosphate  (cytosol)
   Genes: ACINWC141_RS11790
   MetaNetX MNXR69687

77. Phosphatidylserine syntase (n-C18:1), EC 2.7.8.8
   CDP-1,2-dioctadec-11-enoylglycerol + L-serine => CMP + H+ + phosphatidylserine (dioctadec-11-enoyl, n-C18:1)  (cytosol)
   Genes: ACINWC141_RS09235
   MetaNetX MNXR69818

78. Phosphatidylserine decarboxylase (n-C18:1), EC 4.1.1.65
   H+ + phosphatidylserine (dioctadec-11-enoyl, n-C18:1) => CO2 + phosphatidylethanolamine (dioctadec-11-enoyl, n-C18:1)  (cytosol)
   Genes: ACINWC141_RS11730
   MetaNetX MNXR69807

79. Lysophospholipase L1 (2-acylglycerophosphotidate, n-C18:1), EC 3.1.1.5
   1-octadec-11-enoyl-sn-glycerol 3-phosphate + H2O => Glycerol 3-phosphate + H+ + octadecenoate (n-C18:1)  (cytosol)
   Genes: ACINWC141_RS07775 or ACINWC141_RS13020 or ACINWC141_RS07985 or ACINWC141_RS08360
   MetaNetX MNXR69337

80. anteisopentadecanoyl-glycerol-3-phosphate O-acyltransferase, EC 2.3.1.15
   fa4coa,Anteiso-C15:0 CoA Anteisopentadecanoyl-CoA + Glycerol 3-phosphate + H+ => 1-anteisopentadecanoyl-sn-glycerol 3-phosphate (12-methyl-tetradecanoyl, anteiso-C15) + CoA  (cytosol)
   Genes: ACINWC141_RS03525
   MetaNetX MNXR28666

81. anteisopentadecanoyl-1-acylglycerol-3-phosphate O-acyltransferase, EC 2.3.1.51
   1-anteisopentadecanoyl-sn-glycerol 3-phosphate (12-methyl-tetradecanoyl, anteiso-C15) + fa4coa,Anteiso-C15:0 CoA Anteisopentadecanoyl-CoA => CoA + H+ + 1,2-dianteisopentadecanoyl-sn-glycerol 3-phosphate (12-methyl-tetradecanoyl, anteiso-C15)  (cytosol)
   Genes: ACINWC141_RS05215 or ACINWC141_RS06475
   MetaNetX MNXR28675

82. anteisopentadecanoyl-phosphatidate cytidylyltransferase, EC 2.7.7.41
   CTP + H+ + 1,2-dianteisopentadecanoyl-sn-glycerol 3-phosphate (12-methyl-tetradecanoyl, anteiso-C15) => CDP-1,2-dianteisopentadecanoylglycerol (12-methyl-tetradecanoyl, anteiso-C15) + Diphosphate  (cytosol)
   Genes: ACINWC141_RS08660
   MetaNetX MNXR80505

83. anteisopentadecanoyl-CDPdiacylglycerolsn-glycerol-3-phosphate 3-phosphatidyltransferase, EC 2.7.8.5
   CDP-1,2-dianteisopentadecanoylglycerol (12-methyl-tetradecanoyl, anteiso-C15) + Glycerol 3-phosphate => CMP + H+ + Phosphatidylglycerophosphate (12-methyl-tetradecanoyl, anteiso-C15)  (cytosol)
   Genes: ACINWC141_RS16230
   MetaNetX MNXR28720

84. anteisopentadecanoyl-Phosphatidylglycerophosphate phosphohydrolase, EC 3.1.3.27
   H2O + Phosphatidylglycerophosphate (12-methyl-tetradecanoyl, anteiso-C15) => Phosphatidylglycerol (12-methyl-tetradecanoyl, anteiso-C15) + phosphate  (cytosol)
   Genes: ACINWC141_RS11790
   MetaNetX MNXR28726

85. anteisopentadecanoyl-CDPdiacylglycerol-serine O-phosphatidyltransferase, EC 2.7.8.8
   CDP-1,2-dianteisopentadecanoylglycerol (12-methyl-tetradecanoyl, anteiso-C15) + L-serine => CMP + H+ + Phosphatidylserine (12-methyl-tetradecanoyl, anteiso-C15)  (cytosol)
   Genes: ACINWC141_RS09235
   MetaNetX MNXR28687

86. anteisopentadecanoyl-phosphatidylserine decarboxylase, EC 4.1.1.65
   H+ + Phosphatidylserine (12-methyl-tetradecanoyl, anteiso-C15) => CO2 + Phosphatidylethanolamine (12-methyl-tetradecanoyl, anteiso-C15)  (cytosol)
   Genes: ACINWC141_RS11730
   MetaNetX MNXR28693

87. anteisoheptadecanoyl-glycerol-3-phosphate O-acyltransferase, EC 2.3.1.15
   fa12coa,Anteiso-C17:0 CoA Anteisoheptadecanoyl-CoA + Glycerol 3-phosphate => 1-anteisoheptadecanoyl-sn-glycerol 3-phosphate (14-methyl-hexadecanoyl, anteiso-C17) + CoA  (cytosol)
   Genes: ACINWC141_RS03525
   MetaNetX MNXR28663

88. anteisoheptadecanoyl-1-acylglycerol-3-phosphate O-acyltransferase, EC 2.3.1.51
   1-anteisoheptadecanoyl-sn-glycerol 3-phosphate (14-methyl-hexadecanoyl, anteiso-C17) + fa12coa,Anteiso-C17:0 CoA Anteisoheptadecanoyl-CoA => CoA + 1,2-dianteisoheptadecanoyl-sn-glycerol 3-phosphate (14-methyl-hexadecanoyl, anteiso-C17)  (cytosol)
   Genes: ACINWC141_RS05215 or ACINWC141_RS06475
   MetaNetX MNXR28671

89. anteisoheptadecanoyl-phosphatidate cytidylyltransferase, EC 2.7.7.41
   CTP + H+ + 1,2-dianteisoheptadecanoyl-sn-glycerol 3-phosphate (14-methyl-hexadecanoyl, anteiso-C17) => CDP-1,2-dianteisoheptadecanoylglycerol (14-methyl-hexadecanoyl, anteiso-C17) + Diphosphate  (cytosol)
   Genes: ACINWC141_RS08660
   MetaNetX MNXR80502

90. anteisoheptadecanoyl-CDPdiacylglycerolsn-glycerol-3-phosphate 3-phosphatidyltransferase, EC 2.7.8.5
   CDP-1,2-dianteisoheptadecanoylglycerol (14-methyl-hexadecanoyl, anteiso-C17) + Glycerol 3-phosphate => CMP + H+ + Phosphatidylglycerophosphate (14-methyl-hexadecanoyl, anteiso-C17)  (cytosol)
   Genes: ACINWC141_RS16230
   MetaNetX MNXR28717

91. anteisoheptadecanoyl-Phosphatidylglycerophosphate phosphohydrolase, EC 3.1.3.27
   H2O + Phosphatidylglycerophosphate (14-methyl-hexadecanoyl, anteiso-C17) => Phosphatidylglycerol (14-methyl-hexadecanoyl, anteiso-C17) + phosphate  (cytosol)
   Genes: ACINWC141_RS11790
   MetaNetX MNXR28723

92. anteisoheptadecanoyl-CDPdiacylglycerol-serine O-phosphatidyltransferase, EC 2.7.8.8
   CDP-1,2-dianteisoheptadecanoylglycerol (14-methyl-hexadecanoyl, anteiso-C17) + L-serine => CMP + H+ + Phosphatidylserine (14-methyl-hexadecanoyl, anteiso-C17)  (cytosol)
   Genes: ACINWC141_RS09235
   MetaNetX MNXR28684

93. anteisoheptadecanoyl-phosphatidylserine decarboxylase, EC 4.1.1.65
   H+ + Phosphatidylserine (14-methyl-hexadecanoyl, anteiso-C17) => CO2 + Phosphatidylethanolamine (14-methyl-hexadecanoyl, anteiso-C17)  (cytosol)
   Genes: ACINWC141_RS11730
   MetaNetX MNXR28690

94. isotetradecanoyl-glycerol-3-phosphate O-acyltransferase, EC 2.3.1.15
   Glycerol 3-phosphate + H+ + fa1coa,Iso-C14:0 CoA Isotetradecanoyl-CoA => 1-isotetradecanoyl-sn-glycerol 3-phosphate (12-methyl-tridecanoyl, iso-C14) + CoA  (cytosol)
   Genes: ACINWC141_RS03525
   MetaNetX MNXR28664

95. isotetradecanoyl-1-acylglycerol-3-phosphate O-acyltransferase, EC 2.3.1.51
   1-isotetradecanoyl-sn-glycerol 3-phosphate (12-methyl-tridecanoyl, iso-C14) + fa1coa,Iso-C14:0 CoA Isotetradecanoyl-CoA => CoA + H+ + 1,2-diisotetradecanoyl-sn-glycerol 3-phosphate (12-methyl-tridecanoyl, iso-C14)  (cytosol)
   Genes: ACINWC141_RS05215 or ACINWC141_RS06475
   MetaNetX MNXR28673